Organism: Nocardioides albertanoniae. Proteins placed by automatic annotation (unreviewed entries).

Member: anhydro-N-acetylmuramic acid kinase (EC 2.7.1.170). Genes: anmK (FB381_1883, A0A543A5Z0)
  1,6-anhydro-N-acetyl-beta-muramate + ATP + H2O = N-acetyl-D-muramate 6-phosphate + ADP + H(+) [RHEA:24952]

Pathway: 1,6-anhydro-N-acetylmuramate degradation (amino-sugar metabolism) in Nocardioides albertanoniae.
